One subsystem of AGORA2 Cloacibacterium normanense DSM 15886, a genome-scale metabolic model of Cloacibacterium normanense DSM 15886, version 2.01: 9 reactions and 7 genes.

- dCMP + H2O + H+ <=> dUMP + Ammonium in the cytosol. DCMP Deaminase (EC 3.5.4.12), encoded by BLT24_RS03545.
- dUMP + H2O => Deoxyuridine + phosphate in the cytosol. 5-Nucleotidase (dUMP) (EC 3.1.3.5, 3.1.3.89), encoded by (BLT24_RS11970 or BLT24_RS04220 or BLT24_RS04215) or BLT24_RS03250.
- dUTP + H2O => dUMP + H+ + Diphosphate in the cytosol. DUTP Diphosphatase (EC 3.6.1.-, 3.6.1.23, 3.6.1.9), encoded by BLT24_RS02090.
- H2O + UMP => phosphate + Uridine in the cytosol. 5-Nucleotidase (UMP) (EC 3.1.3.5), encoded by BLT24_RS11970 or BLT24_RS04220 or BLT24_RS04215.
- dCMP + H2O => Deoxycytidine + phosphate in the cytosol. 5-Nucleotidase (dCMP) (EC 3.1.3.5, 3.1.3.89), encoded by BLT24_RS11970 or BLT24_RS04215 or BLT24_RS04220.
- Deoxycytidine + H2O + H+ => Deoxyuridine + Ammonium in the cytosol. Deoxycytidine Deaminase (EC 3.5.4.5), encoded by BLT24_RS00430.
- CMP + H2O => Cytidine + phosphate in the cytosol. 5-Nucleotidase (CMP) (EC 3.1.3.5, 3.1.3.91), encoded by BLT24_RS11970 or BLT24_RS04220 or BLT24_RS04215.
- Cytidine + H2O + H+ => Ammonium + Uridine in the cytosol. Cytidine Deaminase (EC 3.5.4.5), encoded by BLT24_RS00430.
- dTMP + H2O => phosphate + Thymidine in the cytosol. 5-Nucleotidase (dTMP) (EC 3.1.3.35, 3.1.3.5, 3.1.3.89), encoded by BLT24_RS11970 or BLT24_RS04215 or BLT24_RS04220.

Genes: BLT24_RS00430, BLT24_RS03545, BLT24_RS02090, BLT24_RS11970, BLT24_RS04220, BLT24_RS04215, BLT24_RS03250

Subsystem: Pyrimidine catabolism